Organism: Prauserella isguenensis. Proteins placed by automatic annotation (unreviewed entries).

Member: glucuronate isomerase (EC 5.3.1.12). Genes: FHS23_004438 (A0A839S9N2)
  D-glucuronate = D-fructuronate [RHEA:13049]

Pathway: pentose and glucuronate interconversion (carbohydrate metabolism) in Prauserella isguenensis.
